A KEGG organism pathway
Organism: Actinoplanes missouriensis (Prokaryotes > Bacteria > Actinomycetota > Actinoplanes)
Projected from a reference pathway through KEGG orthologs, so not all of it need apply to this organism.

Reaction sequence 1
(1) L-Aspartate => 4-Phospho-L-aspartate. ATP + L-Aspartate <=> ADP + 4-Phospho-L-aspartate (R00480, EC 2.7.2.4). Catalysed by aspartate kinase: AMIS_78380.
(2) 4-Phospho-L-aspartate => L-Aspartate 4-semialdehyde. L-Aspartate 4-semialdehyde + Orthophosphate + NADP+ <=> 4-Phospho-L-aspartate + NADPH + H+ (R02291, EC 1.2.1.11). Catalysed by aspartate-semialdehyde dehydrogenase: AMIS_13440, AMIS_78370.
(3) L-Aspartate 4-semialdehyde => (2S,4S)-4-Hydroxy-2,3,4,5-tetrahydrodipicolinate. L-Aspartate 4-semialdehyde + Pyruvate <=> (2S,4S)-4-Hydroxy-2,3,4,5-tetrahydrodipicolinate + H2O (R10147, EC 4.3.3.7). Catalysed by 4-hydroxy-tetrahydrodipicolinate synthase: AMIS_24610, AMIS_41100, AMIS_69360.
(4) (2S,4S)-4-Hydroxy-2,3,4,5-tetrahydrodipicolinate => 2,3,4,5-Tetrahydrodipicolinate. 2,3,4,5-Tetrahydrodipicolinate + NAD+ + H2O <=> (2S,4S)-4-Hydroxy-2,3,4,5-tetrahydrodipicolinate + NADH + H+ (R04198, EC 1.17.1.8). Catalysed by 4-hydroxy-tetrahydrodipicolinate reductase: AMIS_69510. Alternatively: 2,3,4,5-Tetrahydrodipicolinate + NADP+ + H2O <=> (2S,4S)-4-Hydroxy-2,3,4,5-tetrahydrodipicolinate + NADPH + H+ (R04199, EC 1.17.1.8). Catalysed by 4-hydroxy-tetrahydrodipicolinate reductase: AMIS_69510.
(5) 2,3,4,5-Tetrahydrodipicolinate => N-Succinyl-2-L-amino-6-oxoheptanedioate. Succinyl-CoA + 2,3,4,5-Tetrahydrodipicolinate + H2O <=> CoA + N-Succinyl-2-L-amino-6-oxoheptanedioate (R04365, EC 2.3.1.117). Catalysed by 2,3,4,5-tetrahydropyridine-2,6-dicarboxylate N-succinyltransferase: AMIS_73550.
(6) N-Succinyl-2-L-amino-6-oxoheptanedioate <=> N-Succinyl-LL-2,6-diaminoheptanedioate. N-Succinyl-LL-2,6-diaminoheptanedioate + 2-Oxoglutarate <=> N-Succinyl-2-L-amino-6-oxoheptanedioate + L-Glutamate (R04475, EC 2.6.1.17). Catalysed by acetylornithine/N-succinyldiaminopimelate aminotransferase: AMIS_61550; N-succinyldiaminopimelate aminotransferase: AMIS_6590.
(7) N-Succinyl-LL-2,6-diaminoheptanedioate => LL-2,6-Diaminoheptanedioate. N-Succinyl-LL-2,6-diaminoheptanedioate + H2O <=> Succinate + LL-2,6-Diaminoheptanedioate (R02734, EC 3.5.1.18). Catalysed by succinyl-diaminopimelate desuccinylase: AMIS_34120, AMIS_61500, AMIS_73540.
(8) LL-2,6-Diaminoheptanedioate <=> meso-2,6-Diaminoheptanedioate (R02735, EC 5.1.1.7). Catalysed by diaminopimelate epimerase: AMIS_68980.
(9) meso-2,6-Diaminoheptanedioate => L-Lysine. meso-2,6-Diaminoheptanedioate <=> L-Lysine + CO2 (R00451, EC 4.1.1.20). Catalysed by diaminopimelate decarboxylase: AMIS_18430, AMIS_72240.

Further reactions
* 2-Oxoadipate <=> L-2-Aminoadipate. L-2-Aminoadipate + 2-Oxoglutarate <=> 2-Oxoadipate + L-Glutamate (R01939, EC 2.6.1.39). Catalysed by 2-aminoadipate transaminase: AMIS_80150, AMIS_81150.
* meso-2,6-Diaminoheptanedioate => UDP-N-acetylmuramoyl-L-alanyl-gamma-D-glutamyl-meso-2,6-diaminopimelate. ATP + UDP-N-acetylmuramoyl-L-alanyl-D-glutamate + meso-2,6-Diaminoheptanedioate <=> ADP + Orthophosphate + UDP-N-acetylmuramoyl-L-alanyl-gamma-D-glutamyl-meso-2,6-diaminopimelate (R02788, EC 6.3.2.13). Catalysed by UDP-N-acetylmuramoyl-L-alanyl-D-glutamate--2,6-diaminopimelate ligase: AMIS_15190.
* UDP-N-acetylmuramoyl-L-alanyl-gamma-D-glutamyl-meso-2,6-diaminopimelate => UDP-N-acetylmuramoyl-L-alanyl-D-glutamyl-6-carboxy-L-lysyl-D-alanyl-D-alanine. ATP + UDP-N-acetylmuramoyl-L-alanyl-gamma-D-glutamyl-meso-2,6-diaminopimelate + D-Alanyl-D-alanine <=> ADP + Orthophosphate + UDP-N-acetylmuramoyl-L-alanyl-D-glutamyl-6-carboxy-L-lysyl-D-alanyl-D-alanine (R04617, EC 6.3.2.10). Catalysed by UDP-N-acetylmuramoyl-tripeptide--D-alanyl-D-alanine ligase: AMIS_15200.
* L-Homoserine <=> L-Aspartate 4-semialdehyde. L-Homoserine + NAD+ <=> L-Aspartate 4-semialdehyde + NADH + H+ (R01773, EC 1.1.1.3). Catalysed by homoserine dehydrogenase: AMIS_72250.
* L-Homoserine <=> L-Aspartate 4-semialdehyde. L-Homoserine + NADP+ <=> L-Aspartate 4-semialdehyde + NADPH + H+ (R01775, EC 1.1.1.3). Catalysed by homoserine dehydrogenase: AMIS_72250.

The pathway described above: Lysine biosynthesis - Actinoplanes missouriensis
KEGG pathway ams00300
Class: Metabolism > Amino acid metabolism

Modules complete in this genome
* Lysine biosynthesis, succinyl-DAP pathway, aspartate => lysine (M00016)
